MapMan bin: Lipid metabolism > glycerolipid biosynthesis > phosphatidylethanolamine > mitochondrial phosphatidylserine decarboxylation pathway > phosphatidylserine-transfer-dependent route > UPS2-Mdm35 phospholipid transfer complex > component UPS2
Species: Oryza sativa Kitaake
Database: MapMan bin assignment (PLAZA 5.0)
Identifier: 5.2.4.3.1.1.1
Parent bin: Lipid metabolism > glycerolipid biosynthesis > phosphatidylethanolamine > mitochondrial phosphatidylserine decarboxylation pathway > phosphatidylserine-transfer-dependent route > UPS2-Mdm35 phospholipid transfer complex

Genes assigned to this bin (2):
- OsKitaake02g311200
- OsKitaake09g144900
